Organism: Brachypodium distachyon
Source: MapMan bin assignment (PLAZA 5.0)

Genes assigned to this bin (2):
- LOC100845535 (ATP-citrate synthase alpha chain protein 2)
- LOC100839155 (ATP-citrate synthase alpha chain protein 3)

MapMan bin: Lipid metabolism > fatty acid biosynthesis > citrate shuttle > ATP-dependent citrate lyase heterodimer > alpha chain
Identifier: 5.1.1.2.1
Parent bin: Lipid metabolism > fatty acid biosynthesis > citrate shuttle > ATP-dependent citrate lyase heterodimer
